# Chromatin organisation > post-translational histone modification > histone lysine methylation > JmjC group histone demethylase activities > histone demethylase (PKDM11)

Organism: Tripterygium wilfordii
Source: MapMan bin assignment (PLAZA 5.0)

Genes assigned to this bin (1):
- TWI14G0613

Identifier: 12.3.3.8.7
Parent bin: Chromatin organisation > post-translational histone modification > histone lysine methylation > JmjC group histone demethylase activities
